Pathway: Amino sugar and nucleotide sugar metabolism - Scomber japonicus (chub mackerel)
KEGG pathway sjo00520
Organism: Scomber japonicus (chub mackerel) (Eukaryotes > Animals > Fishes > other Teleostei)
Projected from a reference pathway through KEGG orthologs, so not all of it need apply to this organism.
Class: Metabolism > Glycan biosynthesis and metabolism

## UDP-GlcNAc biosynthesis, eukaryotes, Fru-6P => UDP-GlcNAc (module M00892, complete in this genome)
(1) D-Fructose 6-phosphate => D-Glucosamine 6-phosphate. L-Glutamine + D-Fructose 6-phosphate <=> L-Glutamate + D-Glucosamine 6-phosphate (R00768, EC 2.6.1.16). Catalysed by glutamine---fructose-6-phosphate transaminase (isomerizing): gfpt2 (128362499), gfpt1 (128364221).
(2) D-Glucosamine 6-phosphate => N-Acetyl-D-glucosamine 6-phosphate. Acetyl-CoA + D-Glucosamine 6-phosphate <=> CoA + N-Acetyl-D-glucosamine 6-phosphate (R02058, EC 2.3.1.4). Catalysed by glucosamine-phosphate N-acetyltransferase: gnpnat1 (128360458).
(3) N-Acetyl-D-glucosamine 6-phosphate <=> N-Acetyl-alpha-D-glucosamine 1-phosphate (R08193, EC 5.4.2.3). Catalysed by phosphoacetylglucosamine mutase: pgm3 (128377547).
(4) N-Acetyl-alpha-D-glucosamine 1-phosphate => UDP-N-acetyl-alpha-D-glucosamine. UTP + N-Acetyl-alpha-D-glucosamine 1-phosphate <=> Diphosphate + UDP-N-acetyl-alpha-D-glucosamine (R00416, EC 2.7.7.23). Catalysed by UDP-N-acetylglucosamine/UDP-N-acetylgalactosamine diphosphorylase: uap1 (128361935), uap1l1 (128379730).

## UDP-Glc biosynthesis, Glc => UDP-Glc (module M00549, complete in this genome)
(1) alpha-D-Glucose => alpha-D-Glucose 6-phosphate. ATP + alpha-D-Glucose <=> ADP + alpha-D-Glucose 6-phosphate (R01786, EC 2.7.1.1, 2.7.1.2). Catalysed by hexokinase: hk1 (128363342), 128363349, hk2 (128364326), 128375345; glucokinase: gck (128365387).
(2) alpha-D-Glucose 6-phosphate <=> D-Glucose 1-phosphate. D-Glucose 1-phosphate <=> alpha-D-Glucose 6-phosphate (R00959, EC 5.4.2.2). Catalysed by phosphoglucomutase: pgm1 (128361693), 128368550; phosphoglucomutase / phosphopentomutase: pgm2 (128374351).
(3) D-Glucose 1-phosphate <=> UDP-glucose. UTP + D-Glucose 1-phosphate <=> Diphosphate + UDP-glucose (R00289, EC 2.7.7.9). Catalysed by UTP--glucose-1-phosphate uridylyltransferase: ugp2b (128372737), 128376768.

## GDP-Man biosynthesis, Man => GDP-Man (module M01015, complete in this genome)
(1) D-Mannose => D-Mannose 6-phosphate. ATP + D-Mannose <=> ADP + D-Mannose 6-phosphate (R01326, EC 2.7.1.1). Catalysed by hexokinase: hk1, 128363349, hk2, 128375345.
(2) D-Mannose 6-phosphate <=> D-Mannose 1-phosphate (R01818, EC 5.4.2.8). Catalysed by phosphomannomutase: pmm2 (128372759), pmm1 (128379071).
(3) D-Mannose 1-phosphate <=> GDP-mannose. GTP + D-Mannose 1-phosphate <=> Diphosphate + GDP-mannose (R00885, EC 2.7.7.13). Catalysed by mannose-1-phosphate guanylyltransferase: gmppb (128355896), gmppaa (128368142).

## UDP-Gal biosynthesis, Gal => UDP-Gal (module M00554, complete in this genome)
(1) alpha-D-Galactose => alpha-D-Galactose 1-phosphate. ATP + alpha-D-Galactose <=> ADP + alpha-D-Galactose 1-phosphate (R01092, EC 2.7.1.6). Catalysed by galactokinase: galk1 (128381715).
(2) alpha-D-Galactose 1-phosphate <=> UDP-alpha-D-galactose. UDP-glucose + alpha-D-Galactose 1-phosphate <=> D-Glucose 1-phosphate + UDP-alpha-D-galactose (R00955, EC 2.7.7.12). Catalysed by UDPglucose--hexose-1-phosphate uridylyltransferase: galt (128380389).

## GDP-L-Fuc biosynthesis, L-Fuc => GDP-L-Fuc (module M01001, complete in this genome)
(1) L-Fucose => L-Fucose 1-phosphate. ATP + L-Fucose <=> ADP + L-Fucose 1-phosphate (R03161, EC 2.7.1.52). Catalysed by fucokinase: 128358617.
(2) L-Fucose 1-phosphate <=> GDP-L-fucose. GTP + L-Fucose 1-phosphate <=> Diphosphate + GDP-L-fucose (R01951, EC 2.7.7.30). Catalysed by fucose-1-phosphate guanylyltransferase: fpgt (128362163).

## UDP-Xyl/L-Ara biosynthesis, UDP-Glc => UDP-Xyl => UDP-L-Ala (module M00997, partly present)
(1) UDP-glucose => UDP-glucuronate. UDP-glucose + H2O + 2 NAD+ <=> UDP-glucuronate + 2 NADH + 2 H+ (R00286, EC 1.1.1.22). Catalysed by UDPglucose 6-dehydrogenase: ugdh (128371868).
(2) UDP-glucuronate => UDP-D-xylose. UDP-glucuronate <=> UDP-D-xylose + CO2 (R01384, EC 4.1.1.35). Catalysed by UDP-glucuronate decarboxylase: uxs1 (128367766).
(3) UDP-D-xylose <=> UDP-L-arabinose. Reaction R01473. No gene is listed for this step.

## Further reactions
* N-Acetyl-alpha-D-galactosamine 1-phosphate <=> UDP-N-acetyl-D-galactosamine. UTP + N-Acetyl-alpha-D-galactosamine 1-phosphate <=> Diphosphate + UDP-N-acetyl-D-galactosamine (R10183, EC 2.7.7.83). Catalysed by UDP-N-acetylglucosamine/UDP-N-acetylgalactosamine diphosphorylase: uap1, uap1l1.
* N-Acetyl-D-glucosamine => N-Acetyl-D-glucosamine 6-phosphate. ATP + N-Acetyl-D-glucosamine <=> ADP + N-Acetyl-D-glucosamine 6-phosphate (R01201, EC 2.7.1.59). Catalysed by N-acetylglucosamine kinase: nagk (128383771).
* D-Fructose 6-phosphate <=> D-Mannose 6-phosphate. D-Mannose 6-phosphate <=> D-Fructose 6-phosphate (R00772, EC 5.3.1.8). Catalysed by mannose-6-phosphate isomerase: mpi (128358707).
* UDP-glucose <=> UDP-alpha-D-galactose (R00291, EC 5.1.3.2). Catalysed by UDP-glucose 4-epimerase: gale (128375301).
* D-Glucuronate => D-Glucuronate 1-phosphate. ATP + D-Glucuronate <=> ADP + D-Glucuronate 1-phosphate (R01476, EC 2.7.1.43). Catalysed by glucuronokinase: gkup (128360214).
* D-Glucosamine 6-phosphate => D-Fructose 6-phosphate. D-Glucosamine 6-phosphate + H2O <=> D-Fructose 6-phosphate + Ammonia (R00765, EC 3.5.99.6). Catalysed by glucosamine-6-phosphate deaminase: gnpda1 (128362665), 128375480.
* UDP-N-acetyl-alpha-D-glucosamine => Chitin. UDP-N-acetyl-alpha-D-glucosamine + Chitin <=> UDP + Chitin (R02335, EC 2.4.1.16). Catalysed by chitin synthase: chs1 (128357662), 128373850.
* Chitin => N-Acetyl-D-glucosamine. Chitin + H2O <=> N-Acetyl-D-glucosamine + Chitin (R01206, EC 3.2.1.14). Catalysed by chitinase: chia.1 (128354955), 128355002, 128355005, 128356294, 128357151, 128357152, 128357154, 128357655.
* N-Acetyl-D-glucosamine <=> N-Acetyl-D-mannosamine (R01207, EC 5.1.3.8). Catalysed by N-acylglucosamine 2-epimerase: renbp (128356735).
* N-Acetyl-D-mannosamine => N-Acetyl-D-mannosamine 6-phosphate. ATP + N-Acetyl-D-mannosamine <=> ADP + N-Acetyl-D-mannosamine 6-phosphate (R02705, EC 2.7.1.60). Catalysed by bifunctional UDP-N-acetylglucosamine 2-epimerase / N-acetylmannosamine kinase: gne (128371003).
* N-Acetyl-D-glucosamine 6-phosphate => D-Glucosamine 6-phosphate. N-Acetyl-D-glucosamine 6-phosphate + H2O <=> D-Glucosamine 6-phosphate + Acetate (R02059, EC 3.5.1.25). Catalysed by N-acetylglucosamine-6-phosphate deacetylase: 128354720.
* D-Glucosamine => D-Glucosamine 6-phosphate. ATP + D-Glucosamine <=> ADP + D-Glucosamine 6-phosphate (R01961, EC 2.7.1.1). Catalysed by hexokinase: hk1, 128363349, hk2, 128375345.
* Chitin => Chitobiose. Chitin + H2O <=> Chitobiose + Chitin (R02334, EC 3.2.1.14). Catalysed by chitinase: chia.1, 128355002, 128355005, 128356294, 128357151, 128357152, 128357154, 128357655.
* Chitobiose => N-Acetyl-D-glucosamine. Chitobiose + H2O <=> 2 N-Acetyl-D-glucosamine (R00022, EC 3.2.1.52). Catalysed by hexosaminidase: hexa (128359400), hexb (128380476).
* alpha-D-Glucose 6-phosphate <=> beta-D-Fructose 6-phosphate (R02740, EC 5.3.1.9). Catalysed by glucose-6-phosphate isomerase: gpib (128378750).
* alpha-D-Glucose 6-phosphate <=> D-Fructose 6-phosphate (R13199, EC 5.3.1.9). Catalysed by glucose-6-phosphate isomerase: gpib.
* D-Fructose => D-Fructose 6-phosphate. ATP + D-Fructose <=> ADP + D-Fructose 6-phosphate (R00760, EC 2.7.1.1). Catalysed by hexokinase: hk1, 128363349, hk2, 128375345.
* N-Acetyl-D-galactosamine => N-Acetyl-alpha-D-galactosamine 1-phosphate. N-Acetyl-D-galactosamine + ATP <=> N-Acetyl-alpha-D-galactosamine 1-phosphate + ADP (R08967, EC 2.7.1.157). Catalysed by N-acetylgalactosamine kinase: galk2 (128359324).

## Modules complete in this genome
* UDP-Glc biosynthesis, Glc => UDP-Glc (M00549)
* UDP-Gal biosynthesis, Gal => UDP-Gal (M00554)
* UDP-GlcNAc biosynthesis, eukaryotes, Fru-6P => UDP-GlcNAc (M00892)
* UDP-GlcNAc biosynthesis, GlcNAc => UDP-GlcNAc (M01003)
* GDP-Man biosynthesis, Man => GDP-Man (M01015)
* GDP-L-Fuc biosynthesis, L-Fuc => GDP-L-Fuc (M01001)
* GDP-Man biosynthesis, Fru-6P => GDP-Man (M01000)
